Organism: Oryza sativa ssp. japonica
Source: MapMan bin assignment (PLAZA 5.0)

Copper-containing amine oxidase (3):
- LOC4340945 (amine oxidase [copper-containing] alpha 3, peroxisomal)
- LOC4340946 (amine oxidase [copper-containing] alpha 2, peroxisomal)
- Os07g0572100

FAD-dependent oxidase activities (6):
LOC4346881, LOC4327828, LOC4346882, LOC4337359, LOC4337046, LOC4337360

MapMan bin: Polyamine metabolism > polyamine degradation
Identifier: 8.5
Parent bin: Polyamine metabolism
Child terms with annotated genes: Polyamine metabolism > polyamine degradation > copper-containing amine oxidase (CuAO) (3); Polyamine metabolism > polyamine degradation > FAD-dependent polyamine oxidase activities (6)
